L-methionine biosynthesis via de novo pathway in Natronolimnohabitans innermongolicus JCM 12255

Class: Amino-acid biosynthesis. Proteins placed by automatic annotation (unreviewed entries).

Sub-pathway: L-homoserine from L-aspartate
Step 1 of 3: aspartate kinase (EC 2.7.2.4). Genes: C493_11782 (L9X0S6)
  L-aspartate + ATP = 4-phospho-L-aspartate + ADP [RHEA:23776]

Sub-pathway: O-acetyl-L-homoserine from L-homoserine
Step 1 of 1: homoserine O-acetyltransferase (EC 2.3.1.31). Genes: metXA (C493_11202, L9X261)
  L-homoserine + acetyl-CoA = O-acetyl-L-homoserine + CoA [RHEA:13701]
